Organism: Variimorphobacter saccharofermentans. Proteins placed by automatic annotation (unreviewed entries).

Sub-pathway: AMP from IMP
Step 1 of 2: adenylosuccinate synthase (EC 6.3.4.4). Genes: purA (H0486_10940, A0A839K0Z2)
  IMP + L-aspartate + GTP = N(6)-(1,2-dicarboxyethyl)-AMP + GDP + phosphate + 2 H(+) [RHEA:15753]
Step 2 of 2: adenylosuccinate lyase (EC 4.3.2.2). Genes: H0486_04210 (A0A839JXE8)
  (2S)-2-[5-amino-1-(5-phospho-beta-D-ribosyl)imidazole-4-carboxamido]succinate = 5-amino-1-(5-phospho-beta-D-ribosyl)imidazole-4-carboxamide + fumarate [RHEA:23920]
  N(6)-(1,2-dicarboxyethyl)-AMP = fumarate + AMP [RHEA:16853]

Pathway: AMP biosynthesis via de novo pathway (purine metabolism) in Variimorphobacter saccharofermentans.
